EMBL GEMs Collinsella bouchesdurhonensis Marseille P3296: Lysine biosynthesis
Organism: Collinsella bouchesdurhonensis Marseille P3296
3 reactions and 2 genes.
The model file names no subsystems; reactions are grouped by the subsystem or pathway that their identifiers have in BiGG, VMH, KEGG or MetaCyc, so a group may be only a fragment of its pathway.

- Acetyl-CoA + H2O + 2,3,4,5-Tetrahydrodipicolinate → CoA + N-Acetyl-L-2-amino-6-oxopimelate in the cytosol. L-2,3,4,5-tetrahydrodipicolinate N2-acetyltransferase (EC 2.3.1.89), encoded by dapD [WP_075843757_1].
- L-Glutamate + N-Acetyl-L-2-amino-6-oxopimelate ⇌ 2-Oxoglutarate + N6-Acetyl-LL-2,6-diaminoheptanedioate in the cytosol. E N-acetyl-L,L-diaminopimelate aminotransferase (EC 2.6.1.-), encoded by BQ9843_RS07390 [WP_075844489_1].
- H2O + N6-Acetyl-LL-2,6-diaminoheptanedioate ⇌ LL-2,6-Diaminoheptanedioate + Acetate in the cytosol. N-acetyl-L,L-diaminopimelate deacetylase (EC 3.5.1.47), no gene assigned.